Organism: Oryza sativa ssp. japonica
Source: MapMan bin assignment (PLAZA 5.0)

Genes assigned to this bin (1):
- LOC4343968 (uncharacterized LOC4343968)

MapMan bin: Protein homeostasis > autophagy > nucleation complexes > complex-I component ATG14
Identifier: 19.3.2.5
Parent bin: Protein homeostasis > autophagy > nucleation complexes
